Pathway: Nitrotoluene degradation - Paraburkholderia fungorum
KEGG pathway bfn00633
Organism: Paraburkholderia fungorum (Prokaryotes > Bacteria > Betaproteobacteria > Paraburkholderia)
Derived from the reference map by orthology, which does not show that the pathway is active here.
Class: Metabolism > Xenobiotics biodegradation and metabolism

Reactions:
Trinitrotoluene => 4-Hydroxylamino-2,6-dinitrotoluene. Trinitrotoluene + 2 NADPH + 2 H+ <=> 4-Hydroxylamino-2,6-dinitrotoluene + 2 NADP+ + H2O (R08014, EC 1.-.-.-). Catalysed by N-ethylmaleimide reductase: OI25_131.
Trinitrotoluene => 4-Hydroxylamino-2,6-dinitrotoluene. Trinitrotoluene + 2 NADH + 2 H+ <=> 4-Hydroxylamino-2,6-dinitrotoluene + 2 NAD+ + H2O (R08017, EC 1.-.-.-). Catalysed by N-ethylmaleimide reductase: OI25_131.
Trinitrotoluene => 2-Hydroxylamino-4,6-dinitrotoluene. Trinitrotoluene + 2 NADH + 2 H+ <=> 2-Hydroxylamino-4,6-dinitrotoluene + 2 NAD+ + H2O (R08042, EC 1.-.-.-). Catalysed by N-ethylmaleimide reductase: OI25_131.
2,4-Dinitrotoluene => 4-Methyl-5-nitrocatechol. 2,4-Dinitrotoluene + NADH + Oxygen + H+ <=> 4-Methyl-5-nitrocatechol + NAD+ + Nitrite (R09233, EC 1.14.12.24). Catalysed by naphthalene 1,2-dioxygenase ferredoxin component: ndoA (OI25_3048); naphthalene 1,2-dioxygenase subunit alpha: ndoB (OI25_3057); naphthalene 1,2-dioxygenase ferredoxin reductase component: ndoR (OI25_3043).
